Organism: Solanum lycopersicum
Source: MapMan bin assignment (MapMan store resource 539)

Genes assigned to this bin (1):
- NXD1 (Protein NEOXANTHIN-DEFICIENT 1)

MapMan bin: Phytohormone action > abscisic acid > biosynthesis > neoxanthin biosynthesis cofactor (NXD1)
Identifier: 11.1.1.3
Parent bin: Phytohormone action > abscisic acid > biosynthesis
